One subsystem of phaeogem Fistulifera solaris, a genome-scale metabolic model of Fistulifera solaris: 6 reactions and 8 genes.

- stearoyl-CoA + L-serine + H+ => C20 3-dehydrosphinganine + CO2 + coenzyme A in the cytosol. serine palmitoyltransferase, encoded by (FisN_3Hh376 and FisN_3Lh376) or (FisN_5Lh190 and FisN_5Hh190).
- C20 3-dehydrosphinganine + NADPH + H+ => C20 sphinganine + NADP+ in the cytosol. 3-dehydrosphinganine reductase, encoded by FisN_1Hh251 and FisN_1Lh251.
- C20 sphinganine + dioxygen + 2 a ferrocytochrome b5 + 2 H+ => C20 phytosphingosine + H2O + 2 a ferricytochrome b5 in the cytosol. RXN-20397, encoded by FisN_14Hh301 and FisN_14Lh301.
- palmitoyl-CoA + L-serine + H+ => 3-dehydrosphinganine + CO2 + coenzyme A in the cytosol. serine palmitoyltransferase, encoded by (FisN_5Lh190 and FisN_5Hh190) or (FisN_3Hh376 and FisN_3Lh376).
- 3-dehydrosphinganine + NADPH + H+ => sphinganine + NADP+ in the cytosol. 3-dehydrosphinganine reductase, encoded by FisN_1Hh251 and FisN_1Lh251.
- sphinganine + dioxygen + 2 a ferrocytochrome b5 + 2 H+ => phytosphingosine + H2O + 2 a ferricytochrome b5 in the cytosol. dihydrospingosine C-4 hydroxylase, encoded by FisN_14Hh301 and FisN_14Lh301.

Genes: FisN_1Hh251, FisN_1Lh251, FisN_3Hh376, FisN_3Lh376, FisN_5Lh190, FisN_5Hh190, FisN_14Hh301, FisN_14Lh301

Subsystem: sphingolipid biosynthesis (yeast)